A KEGG organism pathway
Organism: Bacillus pseudomycoides 219298 (Prokaryotes > Bacteria > Bacilli > Bacillus)
Projected from a reference pathway through KEGG orthologs, so not all of it need apply to this organism.

Reactions
D-Glucose 1-phosphate => dTDP-glucose. dTTP + D-Glucose 1-phosphate <=> Diphosphate + dTDP-glucose (R02328, EC 2.7.7.24). Catalysed by glucose-1-phosphate thymidylyltransferase: DJ92_3843.
dTDP-glucose => dTDP-4-oxo-6-deoxy-D-glucose. dTDP-glucose <=> dTDP-4-oxo-6-deoxy-D-glucose + H2O (R06513, EC 4.2.1.46). Catalysed by dTDP-glucose 4,6-dehydratase: rfbB (DJ92_3845).

The pathway described above: Acarbose and validamycin biosynthesis - Bacillus pseudomycoides 219298
KEGG pathway bmyc00525
Class: Metabolism > Biosynthesis of other secondary metabolites
